# Photosynthesis > photophosphorylation > photosystem I > assembly and maintenance > assembly factor (PYG7)

Organism: Fragaria vesca
Source: MapMan bin assignment (PLAZA 5.0)

Genes assigned to this bin (1):
- FvH4_1g29740

Identifier: 1.1.4.3.5
Parent bin: Photosynthesis > photophosphorylation > photosystem I > assembly and maintenance
